Inositol phosphate metabolism - Sagittula sp. MA-2
KEGG pathway sagz00562
Organism: Sagittula sp. MA-2 (Prokaryotes > Bacteria > Alphaproteobacteria > Sagittula)
Derived from the reference map by orthology, which does not show that the pathway is active here.
Class: Metabolism > Carbohydrate metabolism

## Reactions
* 1D-myo-Inositol 3-phosphate => myo-Inositol. 1D-myo-Inositol 3-phosphate + H2O <=> myo-Inositol + Orthophosphate (R01187, EC 3.1.3.25). Catalysed by myo-inositol-1(or 4)-monophosphatase: QNI11_01430, QNI11_03960, QNI11_15990.
* Inositol 1-phosphate => myo-Inositol. Inositol 1-phosphate + H2O <=> myo-Inositol + Orthophosphate (R01185, EC 3.1.3.25). Catalysed by myo-inositol-1(or 4)-monophosphatase: QNI11_01430, QNI11_03960, QNI11_15990.
* myo-Inositol <=> 2,4,6/3,5-Pentahydroxycyclohexanone. myo-Inositol + NAD+ <=> 2,4,6/3,5-Pentahydroxycyclohexanone + NADH + H+ (R01183, EC 1.1.1.18). Catalysed by myo-inositol 2-dehydrogenase / D-chiro-inositol 1-dehydrogenase: iolG (QNI11_13915), iolG (QNI11_19520), QNI11_22585.
* 2,4,6/3,5-Pentahydroxycyclohexanone <=> 3D-3,5/4-Trihydroxycyclohexane-1,2-dione. 2,4,6/3,5-Pentahydroxycyclohexanone <=> 3D-3,5/4-Trihydroxycyclohexane-1,2-dione + H2O (R02782, EC 4.2.1.44). Catalysed by inosose dehydratase: iolE (QNI11_03405).
* 3D-3,5/4-Trihydroxycyclohexane-1,2-dione => 5-Deoxy-D-glucuronate. 3D-3,5/4-Trihydroxycyclohexane-1,2-dione + H2O <=> 5-Deoxy-D-glucuronate (R08603, EC 3.7.1.22). Catalysed by 3D-(3,5/4)-trihydroxycyclohexane-1,2-dione acylhydrolase (decyclizing): iolD (QNI11_03410), iolD (QNI11_19515).
* 5-Deoxy-D-glucuronate <=> 2-Deoxy-5-keto-D-gluconic acid (R08503, EC 5.3.1.30). Catalysed by 5-deoxy-glucuronate isomerase: iolB (QNI11_03390).
* 2-Deoxy-5-keto-D-gluconic acid => 2-Deoxy-5-keto-D-gluconic acid 6-phosphate. 2-Deoxy-5-keto-D-gluconic acid + ATP <=> 2-Deoxy-5-keto-D-gluconic acid 6-phosphate + ADP (R05661, EC 2.7.1.92). Catalysed by 5-dehydro-2-deoxygluconokinase: iolC (QNI11_03415).
* 3-Oxopropanoate => Acetyl-CoA. 3-Oxopropanoate + CoA + NAD+ <=> Acetyl-CoA + CO2 + NADH + H+ (R00705, EC 1.2.1.18, 1.2.1.27). Catalysed by malonate-semialdehyde dehydrogenase (acetylating) / methylmalonate-semialdehyde dehydrogenase: QNI11_12920.
* 3-Oxopropanoate => Acetyl-CoA. 3-Oxopropanoate + CoA + NADP+ <=> Acetyl-CoA + CO2 + NADPH + H+ (R00706, EC 1.2.1.18). Catalysed by malonate-semialdehyde dehydrogenase (acetylating) / methylmalonate-semialdehyde dehydrogenase: QNI11_12920.
* Glycerone phosphate => D-Glyceraldehyde 3-phosphate. D-Glyceraldehyde 3-phosphate <=> Glycerone phosphate (R01015, EC 5.3.1.1). Catalysed by triosephosphate isomerase (TIM): tpiA (QNI11_11575).
* myo-Inositol 4-phosphate => myo-Inositol. myo-Inositol 4-phosphate + H2O <=> myo-Inositol + Orthophosphate (R01186, EC 3.1.3.25). Catalysed by myo-inositol-1(or 4)-monophosphatase: QNI11_01430, QNI11_03960, QNI11_15990.
* 1D-chiro-Inositol <=> 1-Keto-D-chiro-inositol. 1D-chiro-Inositol + NAD+ <=> 1-Keto-D-chiro-inositol + NADH + H+ (R09951, EC 1.1.1.369). Catalysed by myo-inositol 2-dehydrogenase / D-chiro-inositol 1-dehydrogenase: iolG, QNI11_22585.
* 1-Keto-D-chiro-inositol <=> 2,4,6/3,5-Pentahydroxycyclohexanone (R09952, EC 5.3.99.11). Catalysed by 2-keto-myo-inositol isomerase: QNI11_05570.
